# Protein biosynthesis > organelle translation machineries > mitochondrial ribosome > large subunit proteome > mtRPL20 component

Organism: Ostreococcus lucimarinus
Source: MapMan bin assignment (Mercator4 X4, Ensembl Plants 39)

Genes assigned to this bin (1):
- MRPL20 (Putative mitochondrial ribosomal protein L20)

Identifier: 17.6.1.1.18
Parent bin: Protein biosynthesis > organelle translation machineries > mitochondrial ribosome > large subunit proteome
